MapMan bin: Protein biosynthesis > translation initiation > pre-initiation complex (PIC) > eIF2A factor
Species: Ostreococcus lucimarinus
Database: MapMan bin assignment (Mercator4 X4, Ensembl Plants 39)
Identifier: 17.3.1.4
Parent bin: Protein biosynthesis > translation initiation > pre-initiation complex (PIC)

Genes assigned to this bin (1):
- OSTLU_35270 (hypothetical protein)
